Organism: Eucalyptus grandis
Source: MapMan bin assignment (MapMan 3, Phytozome 201)

Genes assigned to this bin (14):
- LOC104422231
- XM_030650258.1
- LOC104443727 (peptidyl-tRNA hydrolase ICT1, mitochondrial)
- LOC104456817
- LOC104451448 (uncharacterized LOC104451448)
- LOC104425339
- EUGRSUZ_F02187
- EUGRSUZ_B01384
- LOC104415586
- LOC104426679 (protein PELOTA 1)
- LOC104419069
- EUGRSUZ_F03826
- LOC104449785
- EUGRSUZ_H04520

MapMan bin: protein > synthesis > release
Identifier: 29.2.5
Parent bin: protein > synthesis
